Pathway: Benzoate degradation - Desulfococcus multivorans
KEGG pathway dml00362
Organism: Desulfococcus multivorans (Prokaryotes > Bacteria > Thermodesulfobacteriota > Desulfococcus)
Projected from a reference pathway through KEGG orthologs, so not all of it need apply to this organism.
Class: Metabolism > Xenobiotics biodegradation and metabolism

## Benzoyl-CoA degradation, benzoyl-CoA => 3-hydroxypimeloyl-CoA (module M00541, partly present)
Step 1: Benzoyl-CoA => Cyclohexa-1,5-diene-1-carbonyl-CoA. Benzoyl-CoA + Reduced acceptor <=> Cyclohexa-1,5-diene-1-carbonyl-CoA + Acceptor (R10961, EC 1.3.-.-). Catalysed by benzoyl-CoA reductase subunit BamB: bamB2 (Dmul_24540); benzoyl-CoA reductase subunit BamC: bamC2 (Dmul_24530).
Step 2: Cyclohexa-1,5-diene-1-carbonyl-CoA <=> 6-Hydroxycyclohex-1-ene-1-carbonyl-CoA. Cyclohexa-1,5-diene-1-carbonyl-CoA + H2O <=> 6-Hydroxycyclohex-1-ene-1-carbonyl-CoA (R05597, EC 4.2.1.100). Catalysed by cyclohexa-1,5-dienecarbonyl-CoA hydratase: dch (Dmul_24930).
Step 3: 6-Hydroxycyclohex-1-ene-1-carbonyl-CoA => 6-Oxocyclohex-1-ene-1-carbonyl-CoA. Reaction R05581. No gene is listed for this step.
Step 4: 6-Oxocyclohex-1-ene-1-carbonyl-CoA => 3-Hydroxypimeloyl-CoA. 6-Oxocyclohex-1-ene-1-carbonyl-CoA + 2 H2O <=> 3-Hydroxypimeloyl-CoA (R05594, EC 3.7.1.21). Catalysed by 6-oxocyclohex-1-ene-carbonyl-CoA hydrolase: oah (Dmul_24940).

## Further reactions
- Cyclohexane-1-carbonyl-CoA <=> Cyclohex-1-ene-1-carbonyl-CoA. Cyclohexane-1-carbonyl-CoA + Electron-transferring flavoprotein <=> Cyclohex-1-ene-1-carbonyl-CoA + Reduced electron-transferring flavoprotein (R10601, EC 1.3.8.11). Catalysed by cyclohexane-1-carbonyl-CoA dehydrogenase: Dmul_00970.
- Cyclohex-1-ene-1-carbonyl-CoA <=> Cyclohexa-1,5-diene-1-carbonyl-CoA. Cyclohex-1-ene-1-carbonyl-CoA + Electron-transferring flavoprotein <=> Cyclohexa-1,5-diene-1-carbonyl-CoA + Reduced electron-transferring flavoprotein (R09252, EC 1.3.8.10). Catalysed by cyclohex-1-ene-1-carbonyl-CoA dehydrogenase: Dmul_00980.
- 2-Hydroxymuconate <=> gamma-Oxalocrotonate (R03966, EC 5.3.2.6). Catalysed by 4-oxalocrotonate tautomerase: Dmul_14670.
- 3-Oxoadipyl-CoA => Succinyl-CoA + Acetyl-CoA. Succinyl-CoA + Acetyl-CoA <=> CoA + 3-Oxoadipyl-CoA (R00829, EC 2.3.1.16). Catalysed by acetyl-CoA acyltransferase: fadA (Dmul_09210).
- 2-Carboxy-2,5-dihydro-5-oxofuran-2-acetate <=> 2-Oxo-2,3-dihydrofuran-5-acetate. 2-Carboxy-2,5-dihydro-5-oxofuran-2-acetate <=> 2-Oxo-2,3-dihydrofuran-5-acetate + CO2 (R03470, EC 4.1.1.44). Catalysed by 4-carboxymuconolactone decarboxylase: pcaC (Dmul_34910), Dmul_15010.
- 3-Hydroxypimeloyl-CoA => 3-Oxopimeloyl-CoA. 3-Hydroxypimeloyl-CoA + NAD+ <=> 3-Oxopimeloyl-CoA + NADH + H+ (R05305, EC 1.1.1.35). Catalysed by 3-hydroxyacyl-CoA dehydrogenase: fadB (Dmul_09220).
- 3-Oxopimeloyl-CoA => Glutaryl-CoA. 3-Oxopimeloyl-CoA + CoA <=> Glutaryl-CoA + Acetyl-CoA (R05586, EC 2.3.1.16). Catalysed by acetyl-CoA acyltransferase: fadA.
- (S)-3-Hydroxybutanoyl-CoA => Acetoacetyl-CoA. (S)-3-Hydroxybutanoyl-CoA + NADP+ <=> Acetoacetyl-CoA + NADPH + H+ (R01976, EC 1.1.1.157). Catalysed by 3-hydroxybutyryl-CoA dehydrogenase: hbd1 (Dmul_03550), hbd3 (Dmul_24340), hbd4 (Dmul_24660), hbd5 (Dmul_24730), hbd2 (Dmul_11550).
- Acetoacetyl-CoA => Acetyl-CoA. 2 Acetyl-CoA <=> CoA + Acetoacetyl-CoA (R00238, EC 2.3.1.16, 2.3.1.9). Catalysed by acetyl-CoA C-acetyltransferase: thlA (Dmul_30450), atoB1 (Dmul_00850), atoB2 (Dmul_11540), Dmul_24960, thlA (Dmul_03570), Dmul_24650, Dmul_24750; acetyl-CoA acyltransferase: fadA.
- Glutaryl-CoA => Glutaconyl-1-CoA. Glutaryl-CoA + Acceptor <=> Glutaconyl-1-CoA + Reduced acceptor (R05579, EC 1.3.99.32). Catalysed by glutaryl-CoA dehydrogenase (non-decarboxylating): acdA5 (Dmul_25030), acdA13 (Dmul_34900).
- Glutaconyl-1-CoA => Crotonoyl-CoA. Glutaconyl-1-CoA <=> Crotonoyl-CoA + CO2 (R03028, EC 7.2.4.5). Catalysed by glutaconyl-CoA decarboxylase subunit alpha: gcdA (Dmul_25060); carboxybiotin decarboxylase: oadB1 (Dmul_03490), gcdB (Dmul_25040), oadB2 (Dmul_10450); glutaconyl-CoA/methylmalonyl-CoA decarboxylase subunit gamma: gcdC (Dmul_03510).
- Benzoate => (1R,6S)-1,6-Dihydroxycyclohexa-2,4-diene-1-carboxylate. Benzoate + NADH + H+ + Oxygen <=> (1R,6S)-1,6-Dihydroxycyclohexa-2,4-diene-1-carboxylate + NAD+ (R05621, EC 1.14.12.10). Catalysed by benzoate/toluate 1,2-dioxygenase reductase component: Dmul_26990.
- Benzoate => (1R,6S)-1,6-Dihydroxycyclohexa-2,4-diene-1-carboxylate. Benzoate + NADPH + H+ + Oxygen <=> (1R,6S)-1,6-Dihydroxycyclohexa-2,4-diene-1-carboxylate + NADP+ (R05622, EC 1.14.12.10). Catalysed by benzoate/toluate 1,2-dioxygenase reductase component: Dmul_26990.
